A KEGG organism pathway
Organism: Weissella jogaejeotgali (Prokaryotes > Bacteria > Bacilli > Weissella)
The steps and any description are KEGG's general ones. This genome's genes are matched to them by orthology.
Only part of this genome's gene assignments is listed here.

[Genes]
FOL01_1283: N-acetylmuramoyl-L-alanine amidase [K01448; EC 3.5.1.28]
FOL01_0501: Peptidyl-prolyl cis-trans isomerase [K03767; EC 5.2.1.8]
FOL01_0301: Serine protease, DegP/HtrA, do-like [K04771; EC 3.4.21.107]

This pathway is Cationic antimicrobial peptide (CAMP) resistance - Weissella jogaejeotgali.
KEGG pathway wjo01503
Class: Human Diseases > Drug resistance: antimicrobial
